A KEGG organism pathway
Organism: Thermoplasma volcanium (Prokaryotes > Archaea > Thermoplasmatota > Thermoplasma)
Projected from a reference pathway through KEGG orthologs, so not all of it need apply to this organism.

## Reaction sequence 1 (genes listed for only part of it)
(1) Uroporphyrinogen III => Precorrin 2. 2 S-Adenosyl-L-methionine + Uroporphyrinogen III <=> 2 S-Adenosyl-L-homocysteine + Precorrin 2 (R03194, EC 2.1.1.107). Catalysed by uroporphyrin-III C-methyltransferase: TVG0975318.
(2) Precorrin 2 => Sirohydrochlorin. Precorrin 2 + NAD+ <=> Sirohydrochlorin + NADH + H+ (R03947, EC 1.3.1.76). Catalysed by precorrin-2 dehydrogenase: TVG0976073.
(3) Sirohydrochlorin => Cobalt-sirohydrochlorin. Reaction R05807. No gene is listed for this step.
(4) Cobalt-sirohydrochlorin => Cobalt-factor III. Cobalt-sirohydrochlorin + S-Adenosyl-L-methionine <=> Cobalt-factor III + S-Adenosyl-L-homocysteine (R05808, EC 2.1.1.151). Catalysed by precorrin-2/cobalt-factor-2 C20-methyltransferase: TVG0971375.
(5) Cobalt-factor III => Cobalt-precorrin 4. S-Adenosyl-L-methionine + Cobalt-factor III + Reduced acceptor <=> S-Adenosyl-L-homocysteine + Cobalt-precorrin 4 + Acceptor (R11580, EC 2.1.1.272). Catalysed by precorrin-3B C17-methyltransferase / cobalt-factor III methyltransferase: TVG0973788.
(6) Cobalt-precorrin 4 => Cobalt-precorrin 5A. Cobalt-precorrin 4 + S-Adenosyl-L-methionine <=> Cobalt-precorrin 5A + S-Adenosyl-L-homocysteine (R05810, EC 2.1.1.271). Catalysed by precorrin-4/cobalt-precorrin-4 C11-methyltransferase: TVG0970612.
(7) Cobalt-precorrin 5A => Cobalt-precorrin 5B. Reaction R07772. No gene is listed for this step.
(8) Cobalt-precorrin 5B => Cobalt-precorrin 6. Cobalt-precorrin 5B + S-Adenosyl-L-methionine <=> Cobalt-precorrin 6 + S-Adenosyl-L-homocysteine (R07773, EC 2.1.1.195). Catalysed by cobalt-precorrin-5B (C1)-methyltransferase: TVG0972668.
(9) Cobalt-precorrin 6 => Cobalt-dihydro-precorrin 6. Reaction R05812. No gene is listed for this step.
(10) Cobalt-dihydro-precorrin 6 => Cobalt-precorrin 7. Cobalt-dihydro-precorrin 6 + S-Adenosyl-L-methionine <=> Cobalt-precorrin 7 + S-Adenosyl-L-homocysteine + CO2 (R07774, EC 2.1.1.196). Catalysed by cobalt-precorrin-6B (C15)-methyltransferase: TVG0972073.
(11) Cobalt-precorrin 7 => Cobalt-precorrin 8. Reaction R07775. No gene is listed for this step.
(12) Cobalt-precorrin 8 <=> Cobyrinate (R05814, EC 5.4.99.60). Catalysed by precorrin-8X/cobalt-precorrin-8 methylmutase: TVG0974537.
(13) Cobyrinate => Cob(II)yrinate a,c diamide. Cobyrinate + 2 L-Glutamine + 2 ATP + 2 H2O <=> Cob(II)yrinate a,c diamide + 2 L-Glutamate + 2 ADP + 2 Orthophosphate (R05815, EC 6.3.5.11). Catalysed by cobyrinic acid a,c-diamide synthase: TVG0399197.

## Reaction sequence 2 (genes listed for only part of it)
(1) L-Glutamate => L-Glutamyl-tRNA(Glu). tRNA(Glu) + L-Glutamate + ATP <=> L-Glutamyl-tRNA(Glu) + Diphosphate + AMP (R05578, EC 6.1.1.17). Catalysed by glutamyl-tRNA synthetase: TVG1143889.
(2) L-Glutamyl-tRNA(Glu) => (S)-4-Amino-5-oxopentanoate. L-Glutamyl-tRNA(Glu) + NADPH + H+ <=> (S)-4-Amino-5-oxopentanoate + tRNA(Glu) + NADP+ (R04109, EC 1.2.1.70). Catalysed by glutamyl-tRNA reductase: TVG0579613.
(3) (S)-4-Amino-5-oxopentanoate => 5-Aminolevulinate. 5-Aminolevulinate <=> (S)-4-Amino-5-oxopentanoate (R02272, EC 5.4.3.8). Catalysed by glutamate-1-semialdehyde 2,1-aminomutase: TVG0626624.
(4) 5-Aminolevulinate => Porphobilinogen. 2 5-Aminolevulinate <=> Porphobilinogen + 2 H2O (R00036, EC 4.2.1.24). Catalysed by porphobilinogen synthase: TVG1155064.
(5) Porphobilinogen => Hydroxymethylbilane. 4 Porphobilinogen + H2O <=> Hydroxymethylbilane + 4 Ammonia (R00084, EC 2.5.1.61). Catalysed by hydroxymethylbilane synthase: TVG0625731.
(6) Hydroxymethylbilane => Uroporphyrinogen III. Hydroxymethylbilane <=> Uroporphyrinogen III + H2O (R03165, EC 4.2.1.75). Catalysed by uroporphyrinogen-III synthase: TVG0625033.
(7) Uroporphyrinogen III => Coproporphyrinogen III. Uroporphyrinogen III <=> Coproporphyrinogen III + 4 CO2 (R03197, EC 4.1.1.37). Catalysed by uroporphyrinogen decarboxylase: TVG1357015.
(8) Coproporphyrinogen III => Protoporphyrinogen IX. Reaction R03220 or R06895. No gene is listed for this step.
(9) Protoporphyrinogen IX => Protoporphyrin. Reaction R03222 or R09489 or R12605. No gene is listed for this step.
(10) Protoporphyrin => Heme. Protoporphyrin + Fe2+ <=> Heme + 2 H+ (R00310, EC 4.98.1.1). Catalysed by protoporphyrin/coproporphyrin ferrochelatase: TVG1357926.

## Reaction sequence 3 (genes listed for only part of it)
(1) Cob(II)yrinate a,c diamide => Adenosyl cobyrinate a,c diamide. 2 ATP + 2 Cob(II)yrinate a,c diamide + [Reduced NADPH---hemoprotein reductase] <=> 2 Triphosphate + 2 Adenosyl cobyrinate a,c diamide + [Oxidized NADPH---hemoprotein reductase] (R12184, EC 2.5.1.17). Catalysed by cob(I)alamin adenosyltransferase: TVG0102626; cob(I)alamin adenosyltransferase: TVG1247214.
(2) Adenosyl cobyrinate a,c diamide => Adenosyl cobyrinate hexaamide. Adenosyl cobyrinate a,c diamide + 4 L-Glutamine + 4 ATP + 4 H2O <=> Adenosyl cobyrinate hexaamide + 4 L-Glutamate + 4 Orthophosphate + 4 ADP (R05225, EC 6.3.5.10). Catalysed by adenosylcobyric acid synthase: TVG0030868.
(3) Adenosyl cobyrinate hexaamide => Adenosyl cobinamide. ATP + Adenosyl cobyrinate hexaamide + (R)-1-Aminopropan-2-ol <=> ADP + Orthophosphate + Adenosyl cobinamide (R07302, EC 6.3.1.10). Catalysed by adenosylcobinamide-phosphate synthase: TVG0029865.
(4) Adenosyl cobinamide => Adenosyl cobinamide phosphate. Reaction R05221 or R06558. No gene is listed for this step.
Alternative to steps 3-4: Adenosyl cobyrinate hexaamide => Adenosyl cobinamide phosphate. Adenosyl cobyrinate hexaamide + D-1-Aminopropan-2-ol O-phosphate + ATP <=> Adenosyl cobinamide phosphate + ADP + Orthophosphate (R06529, EC 6.3.1.10). Catalysed by adenosylcobinamide-phosphate synthase: TVG0029865.
(5) Adenosyl cobinamide phosphate => Adenosine-GDP-cobinamide. Adenosyl cobinamide phosphate + GTP <=> Adenosine-GDP-cobinamide + Diphosphate (R05222, EC 2.7.7.62). Catalysed by adenosylcobinamide-phosphate guanylyltransferase: TVG1506684.
(6) New starting compound: Dimethylbenzimidazole => N1-(5-Phospho-alpha-D-ribosyl)-5,6-dimethylbenzimidazole. Reaction R04148. No gene is listed for this step.
(7) N1-(5-Phospho-alpha-D-ribosyl)-5,6-dimethylbenzimidazole => alpha-Ribazole. Reaction R04594. No gene is listed for this step.
(8) Adenosine-GDP-cobinamide + alpha-Ribazole => Cobamide coenzyme. Cobamide coenzyme + GMP <=> Adenosine-GDP-cobinamide + alpha-Ribazole (R05223, EC 2.7.8.26). Catalysed by adenosylcobinamide-GDP ribazoletransferase: TVG0479924.

## Reaction sequence 4 (genes listed for only part of it)
(1) Uroporphyrinogen III => Precorrin 2. Reaction R03194 (TVG0975318), as in step 1 of reaction sequence 1.
(2) Precorrin 2 => Precorrin 3A. S-Adenosyl-L-methionine + Precorrin 2 <=> S-Adenosyl-L-homocysteine + Precorrin 3A + H+ (R03948, EC 2.1.1.130). Catalysed by precorrin-2/cobalt-factor-2 C20-methyltransferase: TVG0971375.
(3) Precorrin 3A => Precorrin 3B. Reaction R05217. No gene is listed for this step.
(4) Precorrin 3B => Precorrin 4. S-Adenosyl-L-methionine + Precorrin 3B <=> S-Adenosyl-L-homocysteine + Precorrin 4 (R05180, EC 2.1.1.131). Catalysed by precorrin-3B C17-methyltransferase / cobalt-factor III methyltransferase: TVG0973788.
(5) Precorrin 4 => Precorrin 5. S-Adenosyl-L-methionine + Precorrin 4 <=> S-Adenosyl-L-homocysteine + Precorrin 5 (R05181, EC 2.1.1.133). Catalysed by precorrin-4/cobalt-precorrin-4 C11-methyltransferase: TVG0970612.
(6) Precorrin 5 => Precorrin 6X. Reaction R05219. No gene is listed for this step.
(7) Precorrin 6X => Precorrin 6Y. Reaction R05150. No gene is listed for this step.
(8) Precorrin 6Y => Precorrin 8X. Reaction R05149. No gene is listed for this step.
(9) Precorrin 8X <=> Hydrogenobyrinate (R05177, EC 5.4.99.61). Catalysed by precorrin-8X/cobalt-precorrin-8 methylmutase: TVG0974537.
(10) Hydrogenobyrinate => Hydrogenobyrinate a,c diamide. Hydrogenobyrinate + 2 L-Glutamine + 2 ATP + 2 H2O <=> Hydrogenobyrinate a,c diamide + 2 Orthophosphate + 2 L-Glutamate + 2 ADP (R05224, EC 6.3.5.9). Catalysed by cobyrinic acid a,c-diamide synthase: TVG0399197.
(11) Hydrogenobyrinate a,c diamide => Cob(II)yrinate a,c diamide. Reaction R05227. No gene is listed for this step.

## Further reactions
Coproporphyrin III => Fe-coproporphyrin III. Fe-coproporphyrin III + 2 H+ <=> Coproporphyrin III + Fe2+ (R11329, EC 4.99.1.9). Catalysed by protoporphyrin/coproporphyrin ferrochelatase: TVG1357926.
Fe-coproporphyrin III => Heme. Fe-coproporphyrin III + 2 S-Adenosyl-L-methionine <=> Heme + 2 CO2 + 2 5'-Deoxyadenosine + 2 L-Methionine (R12002, EC 1.3.98.6). Catalysed by AdoMet-dependent heme synthase: TVG0874800.
Cob(I)yrinate a,c diamide => Adenosyl cobyrinate a,c diamide. Cob(I)yrinate a,c diamide + ATP <=> Adenosyl cobyrinate a,c diamide + Triphosphate (R05220, EC 2.5.1.17). Catalysed by cob(I)alamin adenosyltransferase: TVG0102626; cob(I)alamin adenosyltransferase: TVG1247214.
Uroporphyrinogen I => Coproporphyrinogen I. Uroporphyrinogen I <=> Coproporphyrinogen I + 4 CO2 (R04972, EC 4.1.1.37). Catalysed by uroporphyrinogen decarboxylase: TVG1357015.
Protoporphyrin => Magnesium protoporphyrin. ATP + Protoporphyrin + Magnesium cation + H2O <=> ADP + Orthophosphate + Magnesium protoporphyrin + 2 H+ (R03877, EC 6.6.1.1). Catalysed by magnesium chelatase subunit D: TVG0623447.
Heme => Heme O. Heme + H2O + trans,trans-Farnesyl diphosphate <=> Heme O + Diphosphate (R07411, EC 2.5.1.141). Catalysed by heme o synthase: TVG1185779.
Adenosyl cobinamide => Adenosyl cobyrinate hexaamide. Adenosyl cobyrinate hexaamide + (R)-1-Aminopropan-2-ol <=> Adenosyl cobinamide + H2O (R05226, EC 3.5.1.90). Catalysed by adenosylcobinamide hydrolase: TVG0808276.
Cob(I)alamin => Cobamide coenzyme. ATP + Cob(I)alamin <=> Triphosphate + Cobamide coenzyme (R01492, EC 2.5.1.17). Catalysed by cob(I)alamin adenosyltransferase: TVG0102626; cob(I)alamin adenosyltransferase: TVG1247214.
Cobinamide => Adenosyl cobinamide. ATP + Cobinamide <=> Triphosphate + Adenosyl cobinamide (R07268, EC 2.5.1.17). Catalysed by cob(I)alamin adenosyltransferase: TVG0102626; cob(I)alamin adenosyltransferase: TVG1247214.

This pathway is Porphyrin metabolism - Thermoplasma volcanium.
KEGG pathway tvo00860
Class: Metabolism > Metabolism of cofactors and vitamins
